# Herpes simplex virus 1 infection - Hemicordylus capensis (graceful crag lizard)
KEGG pathway hcg05168
Organism: Hemicordylus capensis (graceful crag lizard) (Eukaryotes > Animals > Reptiles > Squamata)
The steps and any description are KEGG's general ones. This genome's genes are matched to them by orthology.
Class: Human Diseases > Infectious disease: viral

Interactions and regulation (reference wiring, genes placed by orthology):
- Key: -> activation, -| inhibition, => induced expression, =| repressed expression, --- binding, -+- dissociation, ..> indirect effect, -/- lost interaction, ... state change.
- TNFSF14 -> TNFRSF14
- TNFRSF14 -> TRAF2/TRAF5/128341897 [TRAF2]
- TRAF2/TRAF5/128341897 [TRAF2] ..> CHUK/IKBKB/IKBKG (phosphorylation)
- CHUK/IKBKB/IKBKG phosphorylates NFKBIA
- the complex of ITGA5 + ITGB3 -> SRC
- SRC -> SYK/128347871 [SYK]
- SYK/128347871 [SYK] -> CARD9
- CARD9 -> IRF3
- TLR2/128337562 [TLR2] -> MYD88
- MYD88 -> the complex of IRAK4 + IRAK1 + TRAF6
- the complex of IRAK4 + IRAK1 + TRAF6 -> CHUK; the complex of TAB1/TAB2/128347758 [MAP3K7IP1] + MAP3K7
- the complex of TAB1/TAB2/128347758 [MAP3K7IP1] + MAP3K7 -> CHUK/IKBKB/IKBKG
- NFKB1/RELA => BIRC2; NFKB1; RELA
- 128346561 [C3]/128347948 [C3] --- C5; CFP
- TLR3 -> TICAM1
- TICAM1 -> the complex of IRAK4 + IRAK1 + TRAF6
- NFKB1/RELA => IL1B; IL6; 128346024 [TNF]; IL12A/IL12B
- CGAS -> Cyclic GMP-AMP
- Cyclic GMP-AMP -> STING1
- STING1 --- TBK1
- TBK1 -> IRF3
- IRF3 => IFNK/128343650 [IFNA]/128343651 [IFNA]
- TRAF3 -> the complex of IKBKE + TBK1
- the complex of IKBKE + TBK1 -> IRF3 (phosphorylation)
- EIF2AK2 phosphorylates EIF2S1
- 128338021 [OAS]/128338124 [OAS] -> 2-5A
- 2-5A -> 128323176 [RNASEL]/128324293 [RNASEL]/128353043 [RNASEL]
- PPP1CA/PPP1CC/PPP1CB -| EIF2S1 (dephosphorylation)
- IFNK/128343650 [IFNA]/128343651 [IFNA] -> IFNAR1/IFNAR2
- IFNAR1/IFNAR2 --- JAK1/TYK2
- JAK1/TYK2 -> STAT1/STAT2 (phosphorylation)
- STAT1/STAT2 => EIF2AK2; 128338021 [OAS]/128338124 [OAS]
- IFNG -> IFNGR1/IFNGR2
- IFNGR1/IFNGR2 --- JAK1/JAK2
- JAK1/JAK2 -> STAT1 (phosphorylation)
- STAT1 => EIF2AK2; 128338021 [OAS]/128338124 [OAS]
- SOCS3/128330526 [SOCS3] -| JAK1/TYK2
- IRF9 --- STAT1/STAT2
- the complex of 128347471 [ABCB3] + TAPBP/128347878 [TAPBP] --- the complex of PDIA3 + CALR/CALR3/128324868 [CALR]
- the complex of PDIA3 + CALR/CALR3/128324868 [CALR] --- 128341653 [MHC1] group (128341653 [MHC1], 128342313 [MHC1], 128342319 [MHC1], 128342323 [MHC1], 128342324 [MHC1], 128343240 [MHC1], 128343815 [MHC1], 128343836 [MHC1], 128344060 [MHC1], 128344061 [MHC1], 128344062 [MHC1], 128344286 [MHC1], 128347522 [MHC1], 128347538 [MHC1], 128347539 [MHC1])
- 128341653 [MHC1] group --- B2M
- CD74 --- 128341708 [MHC2] group (128341708 [MHC2], 128341709 [MHC2], 128341710 [MHC2], 128341711 [MHC2], 128342957 [MHC2], 128342958 [MHC2], 128342959 [MHC2], 128342961 [MHC2], 128343793 [MHC2], 128343794 [MHC2], 128343795 [MHC2], 128343796 [MHC2], 128343797 [MHC2], 128344995 [MHC2], 128346664 [MHC2], 128346666 [MHC2], 128346667 [MHC2], 128346668 [MHC2], 128346669 [MHC2], 128346670 [MHC2], 128346976 [MHC2], 128347096 [MHC2], 128348104 [MHC2], 128348158 [MHC2])
- SRPK1 -> SRSF1 group (SRSF1, SRSF2, SRSF3, SRSF6, SRSF4, SRSF5, SRSF7, SRSF9, 128332086 [SRSF4_5_6], 128341290 [SRSF4_5_6]) (phosphorylation)
- SRSF1 group -/- NXF1
- PIK3CD group (PIK3CD, PIK3CB, PIK3CA, PIK3R3, PIK3R1, PIK3R2, 128330757 [PIK3CA_B_D]) -> Phosphatidylinositol-3,4,5-trisphosphate
- Phosphatidylinositol-3,4,5-trisphosphate -> AKT2/AKT1/AKT3
- AKT2/AKT1/AKT3 -| the complex of TSC1 + TSC2
- the complex of TSC1 + TSC2 -| RHEB
- RHEB -> MTOR
- MTOR -| EIF4EBP1
- FASLG -> FAS
- FAS -> FADD
- 128346024 [TNF] -> 128346030 [TNFRSF1A]
- 128346030 [TNFRSF1A] -> TRADD (indirect effect)
- TRADD -> FADD
- BID -> 128329391 [BAX]/128331435 [BAX]; BAK1
- 128329391 [BAX]/128331435 [BAX] -> 128330005 [CYC]/128333259 [CYC]/128334788 [CYC]
- 128330005 [CYC]/128333259 [CYC]/128334788 [CYC] -> CASP9
- CASP9 -> CASP3
- BAK1 -> 128330005 [CYC]/128333259 [CYC]/128334788 [CYC]
- BAD -| BCL2; BCL2L1
- BCL2 -| BAK1
- APAF1 -> CASP9

Genes:
- 128330757: phosphatidylinositol 4,5-bisphosphate 3-kinase catalytic subunit alpha isoform-like isoform X1 [K00922; EC 2.7.1.153]
- PIK3CD (128338505): phosphatidylinositol 4,5-bisphosphate 3-kinase catalytic subunit delta isoform isoform X1 [K00922; EC 2.7.1.153]
- PIK3CB (128350811): phosphatidylinositol 4,5-bisphosphate 3-kinase catalytic subunit beta isoform isoform X1 [K00922; EC 2.7.1.153]
- PIK3CA (128351621): phosphatidylinositol 4,5-bisphosphate 3-kinase catalytic subunit alpha isoform [K00922; EC 2.7.1.153]
- 128323176: 2-5A-dependent ribonuclease-like [K01165]
- 128324293: 2-5A-dependent ribonuclease-like [K01165]
- 128353043: 2-5A-dependent ribonuclease-like [K01165]
- APAF1 (128328158): apoptotic protease-activating factor 1 isoform X1 [K02084]
- BAD (128337066): bcl2-associated agonist of cell death [K02158]
- 128329391: apoptosis regulator BAX [K02159]
- 128331435: apoptosis regulator BAX [K02159]
- BCL2 (128323552): apoptosis regulator Bcl-2 isoform X1 [K02161]
- CASP3 (128326507): caspase-3 [K02187; EC 3.4.22.56]
- DAXX (128345244): death domain-associated protein 6 isoform X1 [K02308]
- FADD (128350941): FAS-associated death domain protein [K02373]
- NFKB1 (128326333): nuclear factor NF-kappa-B p105 subunit isoform X1 [K02580]
- PIK3R3 (128324386): phosphatidylinositol 3-kinase regulatory subunit gamma isoform X1 [K02649]
- PIK3R1 (128344776): phosphatidylinositol 3-kinase regulatory subunit alpha isoform X1 [K02649]
- PIK3R2 (128346633): phosphatidylinositol 3-kinase regulatory subunit beta isoform X1 [K02649]
- 128346024: tumor necrosis factor superfamily, member 2 [K03156]
- 128346030: tumor necrosis factor receptor superfamily member 1A-like isoform X1 [K03158]
- TRADD (128334239): tumor necrosis factor receptor type 1-associated DEATH domain protein [K03171]
- TRAF2 (128338845): TNF receptor-associated factor 2 isoform X1 [K03173; EC 2.3.2.27]
- 128341897: TNF receptor-associated factor 2-like [K03173; EC 2.3.2.27]
- TRAF3 (128330317): TNF receptor-associated factor 3 [K03174]
- TRAF6 (128341705): TNF receptor-associated factor 6 isoform X1 [K03175; EC 2.3.2.27]
- EIF2S1 (128343150): eukaryotic translation initiation factor 2 subunit 1 isoform X1 [K03237]
- EIF2B1 (128338121): translation initiation factor eIF-2B subunit alpha [K03239]
- EIF2B5 (128350812): translation initiation factor eIF-2B subunit epsilon [K03240]
- EIF2B3 (128322982): translation initiation factor eIF-2B subunit gamma [K03241]
- EIF2B4 (128325457): translation initiation factor eIF-2B subunit delta [K03680]
- EIF2B2 (128340616): translation initiation factor eIF-2B subunit beta [K03754]
- 128346561: venom factor-like isoform X1 [K03990]
- 128347948: A.superbus venom factor 1-like isoform X1 [K03990]
- C5 (128338825): complement component 5 [K03994]
- FASLG (128323970): tumor necrosis factor ligand superfamily member 6 [K04389]
- FAS (128351224): tumor necrosis factor receptor superfamily member 6 [K04390]
- CASP9 (128338453): caspase-9 [K04399; EC 3.4.22.62]
- TAB1 (128326448): TGF-beta-activated kinase 1 and MAP3K7-binding protein 1 [K04403]
- 128347758: TAK1-binding protein 1 [K04403]
- TAB2 (128343120): TGF-beta-activated kinase 1 and MAP3K7-binding protein 2 [K04404]
- MAP3K7 (128341198): mitogen-activated protein kinase kinase kinase 7 isoform X1 [K04427; EC 2.7.11.25]
- JAK2 (128344231): tyrosine-protein kinase JAK2 isoform X1 [K04447; EC 2.7.10.2]
- 128331404: tumor protein p53 [K04451]
- 128331417: tumor protein p53 [K04451]
- AKT2 (128332580): RAC-beta serine/threonine-protein kinase isoform X1 [K04456; EC 2.7.11.1]
- AKT1 (128339275): RAC-alpha serine/threonine-protein kinase isoform X1 [K04456; EC 2.7.11.1]
- AKT3 (128347312): RAC-gamma serine/threonine-protein kinase isoform X1 [K04456; EC 2.7.11.1]
- CHUK (128350445): inhibitor of nuclear factor kappa-B kinase subunit alpha isoform X1 [K04467; EC 2.7.11.10]
- IL1B (128333860): interleukin-1 beta [K04519]
- BCL2L1 (128324344): bcl-2-like protein 1 [K04570]
- IFNG (128327334): interferon gamma isoform X1 [K04687]
- IRF9 (128328782): interferon regulatory factor 9 [K04693]
- 128330526: suppressor of cytokine signaling 3 [K04696]
- SOCS3 (128345045): suppressor of cytokine signaling 3 isoform X1 [K04696]
- BID (128325639): BH3-interacting domain death agonist isoform X1 [K04726]
- MYD88 (128331680): myeloid differentiation primary response protein MyD88 isoform X1 [K04729]
- IRAK1 (128345644): interleukin-1 receptor-associated kinase 1 isoform X1 [K04730; EC 2.7.11.1]
- IRAK4 (128327130): interleukin-1 receptor-associated kinase 4 isoform X1 [K04733; EC 2.7.11.1]
- NFKBIA (128340986): NF-kappa-B inhibitor alpha [K04734]
- RELA (128337178): transcription factor p65 isoform X1 [K04735]
- IFNAR1 (128350884): interferon alpha/beta receptor 1 isoform X1 [K05130]
- IFNAR2 (128350163): interferon alpha/beta receptor 2 isoform X1 [K05131]
- IFNGR1 (128342052): interferon gamma receptor 1 isoform X1 [K05132]
- IFNGR2 (128349113): interferon gamma receptor 2 isoform X1 [K05133]
- TNFRSF14 (128338487): tumor necrosis factor receptor superfamily member 14 [K05152]
- TLR3 (128326814): toll-like receptor 3 isoform X1 [K05401]
- IL6 (128331359): interleukin-6 [K05405]
- IL12A (128352498): interleukin-12 subunit alpha isoform X1 [K05406]
- TBK1 (128344949): serine/threonine-protein kinase TBK1 [K05410; EC 2.7.11.10]
- IRF3 (128328730): interferon regulatory factor 3 [K05411]
- 128343650: interferon alpha [K05414]
- 128343651: interferon alpha [K05414]
- IFNK (128343656): interferon kappa [K05414]
- IL12B (128344008): interleukin-12 subunit beta [K05425]
- TNFSF14 (128346563): tumor necrosis factor ligand superfamily member 14 isoform X1 [K05477]
- 128347471: antigen peptide transporter 2-like isoform X1 [K05654; EC 7.4.2.14]
- SRC (128323716): proto-oncogene tyrosine-protein kinase Src isoform X1 [K05704; EC 2.7.10.2]
- TICAM1 (128342008): toll-like receptor adapter molecule 1 [K05842]
- SYK (128345141): tyrosine-protein kinase SYK isoform X1 [K05855; EC 2.7.10.2]
- 128347871: tyrosine-protein kinase SYK-like isoform X1 [K05855; EC 2.7.10.2]
- NECTIN1 (128333722): nectin-1 isoform X1 [K06081]
- PPP1CA (128334585): serine/threonine-protein phosphatase PP1-alpha catalytic subunit [K06269; EC 3.1.3.16]
- PPP1CC (128338001): serine/threonine-protein phosphatase PP1-gamma catalytic subunit [K06269; EC 3.1.3.16]
- PPP1CB (128349661): serine/threonine-protein phosphatase PP1-beta catalytic subunit [K06269; EC 3.1.3.16]
- ITGA5 (128347108): integrin alpha-5 [K06484]
- ITGB3 (128331773): integrin beta-3 isoform X1 [K06493]
- CD74 (128346708): HLA class II histocompatibility antigen gamma chain isoform X1 [K06505]
- NECTIN2 (128332584): nectin-2 isoform X1 [K06531]
- 128341653: DLA class I histocompatibility antigen, A9\/A9 alpha chain-like [K06751]
- 128342313: class I histocompatibility antigen, F10 alpha chain-like [K06751]
- 128342319: class I histocompatibility antigen, F10 alpha chain-like [K06751]
- 128342323: class I histocompatibility antigen, F10 alpha chain-like [K06751]
- 128342324: class I histocompatibility antigen, F10 alpha chain-like [K06751]
- 128343240: H-2 class I histocompatibility antigen, Q9 alpha chain-like isoform X1 [K06751]
- 128343815: class I histocompatibility antigen, F10 alpha chain-like [K06751]
- 128343836: major histocompatibility complex class I-related gene protein-like [K06751]
- 128344060: H-2 class I histocompatibility antigen, Q9 alpha chain-like isoform X1 [K06751]
- 128344061: H-2 class I histocompatibility antigen, Q9 alpha chain-like [K06751]
- 128344062: class I histocompatibility antigen, F10 alpha chain-like [K06751]
- 128344286: H-2 class I histocompatibility antigen, Q9 alpha chain-like [K06751]
- 128347522: class I histocompatibility antigen, F10 alpha chain-like isoform X1 [K06751]
- 128347538: class I histocompatibility antigen, F10 alpha chain-like isoform X1 [K06751]
- 128347539: class I histocompatibility antigen, F10 alpha chain-like isoform X1 [K06751]
- 128341708: H-2 class II histocompatibility antigen, E-S beta chain-like [K06752]
- 128341709: H-2 class II histocompatibility antigen, E-S beta chain-like [K06752]
- 128341710: H-2 class II histocompatibility antigen, E-S beta chain-like [K06752]
- 128341711: HLA class II histocompatibility antigen, DP alpha 1 chain-like isoform X1 [K06752]
- 128342957: H-2 class II histocompatibility antigen, E-S beta chain-like [K06752]
- 128342958: H-2 class II histocompatibility antigen, A-U alpha chain-like [K06752]
- 128342959: HLA class II histocompatibility antigen, DR beta 4 chain-like isoform X1 [K06752]
- 128342961: H-2 class II histocompatibility antigen, E-S beta chain-like [K06752]
- 128343793: HLA class II histocompatibility antigen, DP beta 1 chain-like [K06752]
- 128343794: HLA class II histocompatibility antigen, DR alpha chain-like [K06752]
- 128343795: HLA class II histocompatibility antigen, DP alpha 1 chain-like [K06752]
- 128343796: H-2 class II histocompatibility antigen, E-U alpha chain-like [K06752]
- 128343797: RLA class II histocompatibility antigen, DP alpha-1 chain-like [K06752]
- 128344995: H-2 class II histocompatibility antigen, E-S beta chain-like isoform X1 [K06752]
- 128346664: H-2 class II histocompatibility antigen, E-S beta chain-like [K06752]
- 128346666: H-2 class II histocompatibility antigen, E-S beta chain-like [K06752]
- 128346667: H-2 class II histocompatibility antigen, E-S beta chain-like [K06752]
- 128346668: RLA class II histocompatibility antigen, DP alpha-1 chain-like isoform X1 [K06752]
- 128346669: H-2 class II histocompatibility antigen, E-U alpha chain-like [K06752]
- 128346670: RLA class II histocompatibility antigen, DP alpha-1 chain-like [K06752]
- 128346976: HLA class II histocompatibility antigen, DM alpha chain isoform X1 [K06752]
- 128347096: HLA class II histocompatibility antigen, DM beta chain-like [K06752]
- 128348104: class II histocompatibility antigen, M beta 1 chain-like [K06752]
- 128348158: RLA class II histocompatibility antigen, DP alpha-1 chain-like [K06752]
- MTOR (128338428): serine/threonine-protein kinase mTOR isoform X1 [K07203; EC 2.7.11.1]
- EIF4EBP1 (128333842): eukaryotic translation initiation factor 4E-binding protein 1 [K07205]
- TSC1 (128338909): tuberous sclerosis 1 [K07206]
- TSC2 (128336398): tuberin isoform X1 [K07207]
- RHEB (128330477): Ras homolog enriched in brain [K07208]
- IKBKB (128333575): inhibitor of nuclear factor kappa-B kinase subunit beta [K07209; EC 2.7.11.10]
- IKBKG (128345404): NF-kappa-B essential modulator isoform X1 [K07210]
- IKBKE (128322911): inhibitor of nuclear factor kappa-B kinase subunit epsilon [K07211; EC 2.7.11.10]
- PTPN11 (128337930): tyrosine-protein phosphatase non-receptor type 11 isoform X1 [K07293; EC 3.1.3.48]
- 128338331: tyrosine-protein phosphatase non-receptor type 11-like isoform X1 [K07293; EC 3.1.3.48]
- B2M (128334923): beta-2-microglobulin [K08055]
- PDIA3 (128334911): protein disulfide-isomerase A3 [K08056; EC 5.3.4.1]
- 128324868: calreticulin [K08057]
- CALR (128343536): calreticulin [K08057]
- CALR3 (128347170): calreticulin [K08057]
- TAPBP (128345252): TAP binding protein (tapasin) [K08058]
- 128347878: TAP binding protein (tapasin) [K08058]
- 128330005: cytochrome c [K08738]
- 128333259: cytochrome c [K08738]
- 128334788: cytochrome c [K08738]
- POU2F2 (128332972): POU domain transcription factor, class 2 [K09364]
- POU2F3 (128333884): POU domain transcription factor, class 2 [K09364]
- POU2F1 (128349954): POU domain transcription factor, class 2 [K09364]
- TRAF5 (128351111): TNF receptor-associated factor 5 [K09849]
- 128335181: protein PML-like isoform X1 [K10054; EC 2.3.2.-]
- TLR2 (128328284): toll-like receptor 2 [K10159]
- 128337562: toll-like receptor 2 [K10159]
- JAK1 (128322523): tyrosine-protein kinase JAK1 isoform X1 [K11217; EC 2.7.10.2]
- TYK2 (128342549): non-receptor tyrosine-protein kinase TYK2 isoform X1 [K11219; EC 2.7.10.2]
- STAT1 (128335373): signal transducer and activator of transcription 1 [K11220]
- STAT2 (128345788): signal transducer and activator of transcription 2 [K11221]
- RIGI (128348245): antiviral innate immune response receptor RIG-I isoform X1 [K12646; EC 5.6.2.6]
- IFIH1 (128340308): interferon-induced helicase C domain-containing protein 1 [K12647; EC 5.6.2.6]
- STING1 (128324788): stimulator of interferon genes protein [K12654]
- CARD9 (128339001): caspase recruitment domain-containing protein 9 [K12794]
- ALYREF (128344182): THO complex subunit 4 [K12881]
- SRSF1 (128336257): serine/arginine-rich splicing factor 1 [K12890]
- SRSF2 (128342060): serine/arginine-rich splicing factor 2/8 [K12891]
- SRSF3 (128322405): serine/arginine-rich splicing factor 3 [K12892]
- SRSF6 (128323722): serine/arginine-rich splicing factor 4/5/6 [K12893]
- 128332086: serine/arginine-rich splicing factor 4/5/6 [K12893]
- SRSF4 (128332592): serine/arginine-rich splicing factor 4/5/6 [K12893]
- SRSF5 (128339379): serine/arginine-rich splicing factor 4/5/6 [K12893]
- 128341290: serine/arginine-rich splicing factor 4/5/6 [K12893]
- SRSF7 (128322279): serine/arginine-rich splicing factor 7 [K12896]
- BAK1 (128324835): bcl-2 homologous antagonist/killer isoform X1 [K14021]
- 128338021: 2'-5'-oligoadenylate synthase 1-like [K14216; EC 2.7.7.84]
- 128338124: 2'-5'-oligoadenylate synthase 2-like isoform X1 [K14216; EC 2.7.7.84]
- NXF1 (128337089): nuclear RNA export factor 1 [K14284]
- HCFC1 (128341926): host cell factor 1 [K14966]
- SRPK1 (128324263): SRSF protein kinase 1 isoform X1 [K15409; EC 2.7.11.1]
- CFP (128347770): complement factor properdin [K15412]
- BIRC2 (128350175): baculoviral IAP repeat-containing protein 2 isoform X1 [K16060]
- EIF2AK2 (128347927): interferon-induced, double-stranded RNA-activated protein kinase isoform X1 [K16195; EC 2.7.11.1]
- CGAS (128340948): cyclic GMP-AMP synthase [K17834; EC 2.7.7.86]
- SRSF9 (128338254): serine/arginine-rich splicing factor 9 [K21123]
- HCFC2 (128328150): host cell factor 2 [K27390]
